Asparagine biosynthesis in Phycisphaera mikurensis NBRC 102666

Genome GCF_000284115.1 (Planctomycetota); 1 of 2 orthologous groups present.

- AsnB, Asparagine synthetase B (glutamine-hydrolyzing) (COG0367; EC 6.3.5.4): PSMK_RS10665 (WP_014437603.1, 653 aa)
Not found in this genome: AsnA (COG2502)
